Clusters of the STRING functional association network
Organism: Aegilops tauschii

NSF attachment protein, and SNARE complex disassembly: A0A452ZKH1 (AAA domain-containing protein); A0A453CYN1 (Uncharacterized protein); A0A453EMA8 (t-SNARE coiled-coil homology domain-containing protein); A0A453EXF3 (V-SNARE domain-containing protein); A0A453RUE0 (Uncharacterized protein)
Mixed, incl. CBF/Mak21 family, and NusB family: A0A452YI93 (Uncharacterized protein); A0A452Z6P4 (G domain-containing protein); A0A453B5M0 (Ribosome biogenesis protein WDR12 homolog); A0A453BFH7 (WD_REPEATS_REGION domain-containing protein); A0A453CF52 (Uncharacterized protein); A0A453E4E3 (RNA helicase); A0A453H9N2 (Uncharacterized protein); A0A453K1U7 (Uncharacterized protein); A0A453L204 (SAM_MT_RSMB_NOP domain-containing protein); A0A453LMF0 (Ribosome biogenesis protein BOP1 homolog); A0A453P070 (CBF domain-containing protein)
Mixed, incl. GOSR2/Membrin/Bos1, and PD-(D/E)XK endonuclease-like domain superfamily: A0A453C9A1 (YqaJ domain-containing protein); A0A453EGC7 (Uncharacterized protein); A0A453F9F8 (V-SNARE domain-containing protein); A0A453JMJ6 (Uncharacterized protein); A0A453JSN5 (t-SNARE coiled-coil homology domain-containing protein)
SNARE, and Regulation of vesicle fusion: A0A453BPG3 (Uncharacterized protein); A0A453EXH6 (V-SNARE domain-containing protein); A0A453GT58 (t-SNARE coiled-coil homology domain-containing protein); A0A453J658 (t-SNARE coiled-coil homology domain-containing protein); A0A453P3V6 (Uncharacterized protein); A0A453QGE9 (t-SNARE coiled-coil homology domain-containing protein); A0A453R5J7 (t-SNARE coiled-coil homology domain-containing protein)
Mixed, incl. CBF/Mak21 family, and Noc2p family: A0A452YI93 (Uncharacterized protein); A0A453BFH7 (WD_REPEATS_REGION domain-containing protein); A0A453CF52 (Uncharacterized protein); A0A453H9N2 (Uncharacterized protein); A0A453K1U7 (Uncharacterized protein); A0A453P070 (CBF domain-containing protein)
Mixed, incl. Snare region anchored in the vesicle membrane C-terminus, and Cargo concentration in the ER: A0A453BSF5 (Uncharacterized protein); A0A453E970 (t-SNARE coiled-coil homology domain-containing protein); A0A453EHF4 (AAA domain-containing protein); A0A453H0S2 (Membrin); A0A453JMB8 (Uncharacterized protein); A0A453K2E8 (Uncharacterized protein); A0A453KXA3 (Uncharacterized protein); A0A453N4M6 (Uncharacterized protein); A0A453P5Z5 (Uncharacterized protein); A0A453Q469 (t-SNARE coiled-coil homology domain-containing protein); A0A453QIE2 (Uncharacterized protein)
Mixed, incl. Vesicle fusion with Golgi apparatus, and Sec1-like, domain 3a: A0A453E970 (t-SNARE coiled-coil homology domain-containing protein); A0A453JMB8 (Uncharacterized protein); A0A453K2E8 (Uncharacterized protein); A0A453Q469 (t-SNARE coiled-coil homology domain-containing protein); A0A453QIE2 (Uncharacterized protein)
Golgi transport complex: A0A452YZR9 (Uncharacterized protein); A0A453FNL5 (Uncharacterized protein); A0A453GH54 (Cog4 domain-containing protein); A0A453HMQ8 (Uncharacterized protein); A0A453IL13 (Conserved oligomeric Golgi complex subunit 6); A0A453INP4 (Conserved oligomeric Golgi complex subunit 6); A0A453K1Z3 (Conserved oligomeric Golgi complex subunit 8); A0A453MHQ1 (DUF3510 domain-containing protein); A0A453MI04 (COG2 domain-containing protein); A0A453MJT1 (Uncharacterized protein); A0A453RT24 (Uncharacterized protein); A0A453SZ09 (Uncharacterized protein)
Mixed, incl. Conserved oligomeric complex COG6, and Vps51/Vps67: A0A452YZR9 (Uncharacterized protein); A0A453FNL5 (Uncharacterized protein); A0A453GH54 (Cog4 domain-containing protein); A0A453IL13 (Conserved oligomeric Golgi complex subunit 6); A0A453SZ09 (Uncharacterized protein)
Retrograde transport, endosome to Golgi, and Small GTPase superfamily, ARF type: A0A452XV10 (Uncharacterized protein); A0A452YHK6 (Uncharacterized protein); A0A452YRE5 (Uncharacterized protein); A0A452YT37 (Uncharacterized protein); A0A452ZR30 (Uncharacterized protein); A0A453AHD0 (Vps54 domain-containing protein); A0A453B2G0 (Uncharacterized protein); A0A453D882 (Uncharacterized protein); A0A453ELB9 (Uncharacterized protein); A0A453G2W1 (Vps53_N domain-containing protein); A0A453L376 (Uncharacterized protein); A0A453PTQ4 (RIC1 domain-containing protein); A0A453RQT8 (WD_REPEATS_REGION domain-containing protein); A0A453SKN2 (Uncharacterized protein)
GARP complex, and EARP complex: A0A452YHK6 (Uncharacterized protein); A0A452ZR30 (Uncharacterized protein); A0A453AHD0 (Vps54 domain-containing protein); A0A453G2W1 (Vps53_N domain-containing protein); A0A453RQT8 (WD_REPEATS_REGION domain-containing protein)
Guanyl-nucleotide exchange factor complex, and Small GTPase superfamily, ARF type: A0A452XV10 (Uncharacterized protein); A0A452YRE5 (Uncharacterized protein); A0A453B2G0 (Uncharacterized protein); A0A453D882 (Uncharacterized protein); A0A453ELB9 (Uncharacterized protein); A0A453PTQ4 (RIC1 domain-containing protein); A0A453SKN2 (Uncharacterized protein)
COPII-mediated vesicle transport: A0A452XQ02 (WD_REPEATS_REGION domain-containing protein); A0A452YJ98 (Uncharacterized protein); A0A452YKA9 (Uncharacterized protein); A0A452Z7Q6 (Uncharacterized protein); A0A453A8B9 (Uncharacterized protein); A0A453AUT7 (WD_REPEATS_REGION domain-containing protein); A0A453AXQ9 (Uncharacterized protein); A0A453AZW6 (GOLD domain-containing protein); A0A453BED1 (Trafficking protein particle complex subunit); A0A453BXX1 (Uncharacterized protein); A0A453CCK0 (Uncharacterized protein); A0A453CCY2 (Uncharacterized protein); A0A453DJI5 (Inhibitor_I29 domain-containing protein); A0A453EH74 (Trafficking protein particle complex subunit); A0A453EM27 (Uncharacterized protein); A0A453ET50 (Protein transport protein SEC23); A0A453EUB1 (Uncharacterized protein); A0A453HG92 (Protein transport protein SEC23); A0A453HL32 (Uncharacterized protein); A0A453I147 (WD_REPEATS_REGION domain-containing protein); A0A453I190 (Protein transport protein SEC23); A0A453JD28 (Uncharacterized protein); A0A453JZ41 (Uncharacterized protein); A0A453JZS8 (Uncharacterized protein); A0A453K3L0 (Uncharacterized protein); A0A453K557 (Uncharacterized protein); A0A453KHP4 (Uncharacterized protein); A0A453KZU7 (Protein transport protein SEC23); A0A453LR99 (Protein transport protein SEC23); A0A453M043 (Uncharacterized protein); A0A453M3Z1 (WD_REPEATS_REGION domain-containing protein); A0A453MBA5 (Trafficking protein particle complex subunit); A0A453MEU5 (Trafficking protein particle complex subunit); A0A453MRA0 (Protein transport protein sec16); A0A453NBR4 (Uncharacterized protein); A0A453P309 (Uncharacterized protein); A0A453P5A8 (TPR_REGION domain-containing protein); A0A453PDE0 (BHLH domain-containing protein); A0A453PES9 (Uncharacterized protein); A0A453PEX2 (Foie-gras_1 domain-containing protein); A0A453QBD2 (Protein transport protein sec16); A0A453QKR4 (Uncharacterized protein); A0A453S2X2 (DDHD domain-containing protein); A0A453S664 (Uncharacterized protein); A0A453SV58 (WD_REPEATS_REGION domain-containing protein); A0A453SXA9 (WD_REPEATS_REGION domain-containing protein)
Cargo concentration in the ER, and Guanine nucleotide-exchange factor Sec12-like: A0A452XQ02 (WD_REPEATS_REGION domain-containing protein); A0A452YJ98 (Uncharacterized protein); A0A452Z7Q6 (Uncharacterized protein); A0A453A8B9 (Uncharacterized protein); A0A453AUT7 (WD_REPEATS_REGION domain-containing protein); A0A453AZW6 (GOLD domain-containing protein); A0A453BXX1 (Uncharacterized protein); A0A453DJI5 (Inhibitor_I29 domain-containing protein); A0A453EM27 (Uncharacterized protein); A0A453ET50 (Protein transport protein SEC23); A0A453EUB1 (Uncharacterized protein); A0A453HG92 (Protein transport protein SEC23); A0A453HL32 (Uncharacterized protein); A0A453I147 (WD_REPEATS_REGION domain-containing protein); A0A453I190 (Protein transport protein SEC23); A0A453JD28 (Uncharacterized protein); A0A453JZ41 (Uncharacterized protein); A0A453K3L0 (Uncharacterized protein); A0A453K557 (Uncharacterized protein); A0A453KZU7 (Protein transport protein SEC23); A0A453LR99 (Protein transport protein SEC23); A0A453M3Z1 (WD_REPEATS_REGION domain-containing protein); A0A453MRA0 (Protein transport protein sec16); A0A453PDE0 (BHLH domain-containing protein); A0A453PES9 (Uncharacterized protein); A0A453QBD2 (Protein transport protein sec16); A0A453QKR4 (Uncharacterized protein); A0A453S2X2 (DDHD domain-containing protein); A0A453S664 (Uncharacterized protein); A0A453SV58 (WD_REPEATS_REGION domain-containing protein); A0A453SXA9 (WD_REPEATS_REGION domain-containing protein)
COPII-coated vesicle budding, and Cornichon: A0A452XQ02 (WD_REPEATS_REGION domain-containing protein); A0A452YJ98 (Uncharacterized protein); A0A452Z7Q6 (Uncharacterized protein); A0A453A8B9 (Uncharacterized protein); A0A453AUT7 (WD_REPEATS_REGION domain-containing protein); A0A453AZW6 (GOLD domain-containing protein); A0A453BXX1 (Uncharacterized protein); A0A453DJI5 (Inhibitor_I29 domain-containing protein); A0A453ET50 (Protein transport protein SEC23); A0A453HG92 (Protein transport protein SEC23); A0A453HL32 (Uncharacterized protein); A0A453I190 (Protein transport protein SEC23); A0A453JD28 (Uncharacterized protein); A0A453JZ41 (Uncharacterized protein); A0A453K3L0 (Uncharacterized protein); A0A453K557 (Uncharacterized protein); A0A453KZU7 (Protein transport protein SEC23); A0A453LR99 (Protein transport protein SEC23); A0A453MRA0 (Protein transport protein sec16); A0A453PES9 (Uncharacterized protein); A0A453QBD2 (Protein transport protein sec16); A0A453QKR4 (Uncharacterized protein); A0A453S2X2 (DDHD domain-containing protein); A0A453S664 (Uncharacterized protein); A0A453SXA9 (WD_REPEATS_REGION domain-containing protein)
COPII-coated vesicle budding: A0A452XQ02 (WD_REPEATS_REGION domain-containing protein); A0A452YJ98 (Uncharacterized protein); A0A452Z7Q6 (Uncharacterized protein); A0A453A8B9 (Uncharacterized protein); A0A453AUT7 (WD_REPEATS_REGION domain-containing protein); A0A453BXX1 (Uncharacterized protein); A0A453ET50 (Protein transport protein SEC23); A0A453HG92 (Protein transport protein SEC23); A0A453HL32 (Uncharacterized protein); A0A453I190 (Protein transport protein SEC23); A0A453K557 (Uncharacterized protein); A0A453KZU7 (Protein transport protein SEC23); A0A453LR99 (Protein transport protein SEC23); A0A453MRA0 (Protein transport protein sec16); A0A453QBD2 (Protein transport protein sec16); A0A453S664 (Uncharacterized protein)
COPII-coated vesicle budding: A0A452XQ02 (WD_REPEATS_REGION domain-containing protein); A0A452Z7Q6 (Uncharacterized protein); A0A453A8B9 (Uncharacterized protein); A0A453AUT7 (WD_REPEATS_REGION domain-containing protein); A0A453HL32 (Uncharacterized protein); A0A453I190 (Protein transport protein SEC23); A0A453KZU7 (Protein transport protein SEC23); A0A453LR99 (Protein transport protein SEC23); A0A453MRA0 (Protein transport protein sec16); A0A453S664 (Uncharacterized protein)
COPII-coated vesicle cargo loading: A0A453A8B9 (Uncharacterized protein); A0A453AUT7 (WD_REPEATS_REGION domain-containing protein); A0A453HL32 (Uncharacterized protein); A0A453LR99 (Protein transport protein SEC23); A0A453MRA0 (Protein transport protein sec16)
Cornichon, and Transmembrane emp24 domain-containing protein: A0A453AZW6 (GOLD domain-containing protein); A0A453DJI5 (Inhibitor_I29 domain-containing protein); A0A453JD28 (Uncharacterized protein); A0A453PES9 (Uncharacterized protein); A0A453QKR4 (Uncharacterized protein)
TRAPP complex: A0A452YKA9 (Uncharacterized protein); A0A453AXQ9 (Uncharacterized protein); A0A453CCK0 (Uncharacterized protein); A0A453EH74 (Trafficking protein particle complex subunit); A0A453JZS8 (Uncharacterized protein); A0A453KHP4 (Uncharacterized protein); A0A453M043 (Uncharacterized protein); A0A453MBA5 (Trafficking protein particle complex subunit); A0A453MEU5 (Trafficking protein particle complex subunit); A0A453P5A8 (TPR_REGION domain-containing protein); A0A453PEX2 (Foie-gras_1 domain-containing protein)
Sybindin-like family, and Transport protein Trs120 or TRAPPC9, TRAPP II complex subunit: A0A453AXQ9 (Uncharacterized protein); A0A453CCK0 (Uncharacterized protein); A0A453EH74 (Trafficking protein particle complex subunit); A0A453JZS8 (Uncharacterized protein); A0A453MBA5 (Trafficking protein particle complex subunit)
Sec7 domain: A0A453BA83 (SEC7 domain-containing protein); A0A453HXG6 (Uncharacterized protein); A0A453II13 (SEC7 domain-containing protein); A0A453LMD8 (SEC7 domain-containing protein); A0A453SK87 (SEC7 domain-containing protein)
Mixed, incl. AP-type membrane coat adaptor complex, and Glucosylceramidase activity: A0A452YDU3 (Non-lysosomal glucosylceramidase); A0A452YUB5 (Uncharacterized protein); A0A452YUF0 (Adaptin_N domain-containing protein); A0A452YW73 (Uncharacterized protein); A0A452YWM2 (PX domain-containing protein); A0A452Z040 (MHD domain-containing protein); A0A452ZDW1 (Uncharacterized protein); A0A452ZQN3 (MHD domain-containing protein); A0A452ZUP6 (Uncharacterized protein); A0A452ZV72 (Uncharacterized protein); A0A453AL66 (Glyco_hydr_116N domain-containing protein); A0A453B2I1 (MHD domain-containing protein); A0A453B6Q0 (Glycosyltransferase); A0A453BL26 (Uncharacterized protein); A0A453BS50 (Uncharacterized protein); A0A453BVJ6 (DUF1767 domain-containing protein); A0A453CB39 (Uncharacterized protein); A0A453CJA8 (Uncharacterized protein); A0A453CRG1 (PSII_BNR domain-containing protein); A0A453EC31 (Xyloglucan endotransglucosylase/hydrolase); A0A453EK70 (Dynamin-type G domain-containing protein); A0A453F328 (Beta-adaptin-like protein); A0A453F3J5 (J domain-containing protein); A0A453FA73 (MHD domain-containing protein); A0A453FQA9 (Uncharacterized protein); A0A453FYY1 (Uncharacterized protein); A0A453GAG6 (AP-4 complex subunit epsilon); A0A453GUS3 (Uncharacterized protein); A0A453GW20 (AP-3 complex subunit beta); A0A453HGK3 (Uncharacterized protein); A0A453HH35 (Non-lysosomal glucosylceramidase); A0A453HUJ9 (Uncharacterized protein); A0A453HUZ1 (Xyloglucan endotransglucosylase/hydrolase); A0A453IKF0 (Uncharacterized protein); A0A453IKN7 (AP complex subunit sigma); A0A453IN69 (AAI domain-containing protein); A0A453INL7 (AAI domain-containing protein); A0A453IQV5 (Uncharacterized protein); A0A453IR43 (Uncharacterized protein); A0A453J210 (Uncharacterized protein); A0A453K044 (Uncharacterized protein); A0A453K108 (MHD domain-containing protein); A0A453L5Y5 (DUF547 domain-containing protein); A0A453L9U0 (DUF608 domain-containing protein); A0A453LJW1 (Uncharacterized protein); A0A453LZI1 (Clat_adaptor_s domain-containing protein); A0A453M784 (BRCT domain-containing protein); A0A453N9Y2 (Clat_adaptor_s domain-containing protein); A0A453PAD9 (AAI domain-containing protein); A0A453PLI2 (Uncharacterized protein); A0A453QM72 (AAI domain-containing protein); A0A453QMF5 (Uncharacterized protein); A0A453QUT9 (AP-1 complex subunit gamma); A0A453R7X6 (Xyloglucan endotransglucosylase/hydrolase); A0A453R8T3 (Uncharacterized protein); A0A453RKH0 (Uncharacterized protein); A0A453S2R3 (Non-lysosomal glucosylceramidase); A0A453SWF6 (Uncharacterized protein); A0A453TA21 (Uncharacterized protein); A0A453TD52 (PSII_BNR domain-containing protein)
Mixed, incl. AP-type membrane coat adaptor complex, and Glucosylceramidase activity: A0A452YDU3 (Non-lysosomal glucosylceramidase); A0A452YUB5 (Uncharacterized protein); A0A452YUF0 (Adaptin_N domain-containing protein); A0A452YW73 (Uncharacterized protein); A0A452YWM2 (PX domain-containing protein); A0A452Z040 (MHD domain-containing protein); A0A452ZDW1 (Uncharacterized protein); A0A452ZQN3 (MHD domain-containing protein); A0A452ZV72 (Uncharacterized protein); A0A453AL66 (Glyco_hydr_116N domain-containing protein); A0A453B2I1 (MHD domain-containing protein); A0A453B6Q0 (Glycosyltransferase); A0A453BL26 (Uncharacterized protein); A0A453BS50 (Uncharacterized protein); A0A453BVJ6 (DUF1767 domain-containing protein); A0A453CB39 (Uncharacterized protein); A0A453CJA8 (Uncharacterized protein); A0A453CRG1 (PSII_BNR domain-containing protein); A0A453F328 (Beta-adaptin-like protein); A0A453F3J5 (J domain-containing protein); A0A453FA73 (MHD domain-containing protein); A0A453FQA9 (Uncharacterized protein); A0A453FYY1 (Uncharacterized protein); A0A453GAG6 (AP-4 complex subunit epsilon); A0A453GUS3 (Uncharacterized protein); A0A453GW20 (AP-3 complex subunit beta); A0A453HGK3 (Uncharacterized protein); A0A453HH35 (Non-lysosomal glucosylceramidase); A0A453HUJ9 (Uncharacterized protein); A0A453HUZ1 (Xyloglucan endotransglucosylase/hydrolase); A0A453IKF0 (Uncharacterized protein); A0A453IKN7 (AP complex subunit sigma); A0A453IN69 (AAI domain-containing protein); A0A453INL7 (AAI domain-containing protein); A0A453IQV5 (Uncharacterized protein); A0A453IR43 (Uncharacterized protein); A0A453J210 (Uncharacterized protein); A0A453K044 (Uncharacterized protein); A0A453K108 (MHD domain-containing protein); A0A453L5Y5 (DUF547 domain-containing protein); A0A453L9U0 (DUF608 domain-containing protein); A0A453LJW1 (Uncharacterized protein); A0A453LZI1 (Clat_adaptor_s domain-containing protein); A0A453M784 (BRCT domain-containing protein); A0A453N9Y2 (Clat_adaptor_s domain-containing protein); A0A453PAD9 (AAI domain-containing protein); A0A453QM72 (AAI domain-containing protein); A0A453QMF5 (Uncharacterized protein); A0A453QUT9 (AP-1 complex subunit gamma); A0A453RKH0 (Uncharacterized protein); A0A453S2R3 (Non-lysosomal glucosylceramidase); A0A453SWF6 (Uncharacterized protein); A0A453TA21 (Uncharacterized protein); A0A453TD52 (PSII_BNR domain-containing protein)
Mixed, incl. AP-type membrane coat adaptor complex, and Glucosylceramidase activity: A0A452YDU3 (Non-lysosomal glucosylceramidase); A0A452YUB5 (Uncharacterized protein); A0A452YUF0 (Adaptin_N domain-containing protein); A0A452YW73 (Uncharacterized protein); A0A452YWM2 (PX domain-containing protein); A0A452Z040 (MHD domain-containing protein); A0A452ZDW1 (Uncharacterized protein); A0A452ZQN3 (MHD domain-containing protein); A0A452ZV72 (Uncharacterized protein); A0A453B2I1 (MHD domain-containing protein); A0A453B6Q0 (Glycosyltransferase); A0A453BL26 (Uncharacterized protein); A0A453BS50 (Uncharacterized protein); A0A453BVJ6 (DUF1767 domain-containing protein); A0A453CB39 (Uncharacterized protein); A0A453CRG1 (PSII_BNR domain-containing protein); A0A453F328 (Beta-adaptin-like protein); A0A453F3J5 (J domain-containing protein); A0A453FA73 (MHD domain-containing protein); A0A453FQA9 (Uncharacterized protein); A0A453GAG6 (AP-4 complex subunit epsilon); A0A453GUS3 (Uncharacterized protein); A0A453GW20 (AP-3 complex subunit beta); A0A453HH35 (Non-lysosomal glucosylceramidase); A0A453HUJ9 (Uncharacterized protein); A0A453HUZ1 (Xyloglucan endotransglucosylase/hydrolase); A0A453IKF0 (Uncharacterized protein); A0A453IKN7 (AP complex subunit sigma); A0A453IN69 (AAI domain-containing protein); A0A453IQV5 (Uncharacterized protein); A0A453J210 (Uncharacterized protein); A0A453K044 (Uncharacterized protein); A0A453K108 (MHD domain-containing protein); A0A453L5Y5 (DUF547 domain-containing protein); A0A453L9U0 (DUF608 domain-containing protein); A0A453LJW1 (Uncharacterized protein); A0A453LZI1 (Clat_adaptor_s domain-containing protein); A0A453M784 (BRCT domain-containing protein); A0A453N9Y2 (Clat_adaptor_s domain-containing protein); A0A453PAD9 (AAI domain-containing protein); A0A453QM72 (AAI domain-containing protein); A0A453QUT9 (AP-1 complex subunit gamma); A0A453RKH0 (Uncharacterized protein); A0A453S2R3 (Non-lysosomal glucosylceramidase); A0A453SWF6 (Uncharacterized protein); A0A453TA21 (Uncharacterized protein); A0A453TD52 (PSII_BNR domain-containing protein)
Mixed, incl. AP-type membrane coat adaptor complex, and Glucosylceramidase activity: A0A452YDU3 (Non-lysosomal glucosylceramidase); A0A452YUB5 (Uncharacterized protein); A0A452YUF0 (Adaptin_N domain-containing protein); A0A452YW73 (Uncharacterized protein); A0A452YWM2 (PX domain-containing protein); A0A452Z040 (MHD domain-containing protein); A0A452ZDW1 (Uncharacterized protein); A0A452ZQN3 (MHD domain-containing protein); A0A452ZV72 (Uncharacterized protein); A0A453B2I1 (MHD domain-containing protein); A0A453B6Q0 (Glycosyltransferase); A0A453BL26 (Uncharacterized protein); A0A453BS50 (Uncharacterized protein); A0A453BVJ6 (DUF1767 domain-containing protein); A0A453CRG1 (PSII_BNR domain-containing protein); A0A453F328 (Beta-adaptin-like protein); A0A453FA73 (MHD domain-containing protein); A0A453FQA9 (Uncharacterized protein); A0A453GAG6 (AP-4 complex subunit epsilon); A0A453GUS3 (Uncharacterized protein); A0A453GW20 (AP-3 complex subunit beta); A0A453HH35 (Non-lysosomal glucosylceramidase); A0A453HUZ1 (Xyloglucan endotransglucosylase/hydrolase); A0A453IKF0 (Uncharacterized protein); A0A453IKN7 (AP complex subunit sigma); A0A453IN69 (AAI domain-containing protein); A0A453IQV5 (Uncharacterized protein); A0A453K108 (MHD domain-containing protein); A0A453L5Y5 (DUF547 domain-containing protein); A0A453L9U0 (DUF608 domain-containing protein); A0A453LJW1 (Uncharacterized protein); A0A453LZI1 (Clat_adaptor_s domain-containing protein); A0A453M784 (BRCT domain-containing protein); A0A453N9Y2 (Clat_adaptor_s domain-containing protein); A0A453PAD9 (AAI domain-containing protein); A0A453QM72 (AAI domain-containing protein); A0A453QUT9 (AP-1 complex subunit gamma); A0A453RKH0 (Uncharacterized protein); A0A453S2R3 (Non-lysosomal glucosylceramidase); A0A453SWF6 (Uncharacterized protein); A0A453TD52 (PSII_BNR domain-containing protein)
Mixed, incl. AP-type membrane coat adaptor complex, and Glucosylceramidase activity: A0A452YDU3 (Non-lysosomal glucosylceramidase); A0A452YUB5 (Uncharacterized protein); A0A452YUF0 (Adaptin_N domain-containing protein); A0A452YW73 (Uncharacterized protein); A0A452Z040 (MHD domain-containing protein); A0A452ZDW1 (Uncharacterized protein); A0A452ZQN3 (MHD domain-containing protein); A0A452ZV72 (Uncharacterized protein); A0A453B2I1 (MHD domain-containing protein); A0A453BL26 (Uncharacterized protein); A0A453BS50 (Uncharacterized protein); A0A453BVJ6 (DUF1767 domain-containing protein); A0A453CRG1 (PSII_BNR domain-containing protein); A0A453F328 (Beta-adaptin-like protein); A0A453FA73 (MHD domain-containing protein); A0A453FQA9 (Uncharacterized protein); A0A453GAG6 (AP-4 complex subunit epsilon); A0A453GUS3 (Uncharacterized protein); A0A453GW20 (AP-3 complex subunit beta); A0A453HH35 (Non-lysosomal glucosylceramidase); A0A453HUZ1 (Xyloglucan endotransglucosylase/hydrolase); A0A453IKN7 (AP complex subunit sigma); A0A453IN69 (AAI domain-containing protein); A0A453IQV5 (Uncharacterized protein); A0A453K108 (MHD domain-containing protein); A0A453L5Y5 (DUF547 domain-containing protein); A0A453L9U0 (DUF608 domain-containing protein); A0A453LZI1 (Clat_adaptor_s domain-containing protein); A0A453M784 (BRCT domain-containing protein); A0A453N9Y2 (Clat_adaptor_s domain-containing protein); A0A453PAD9 (AAI domain-containing protein); A0A453QM72 (AAI domain-containing protein); A0A453QUT9 (AP-1 complex subunit gamma); A0A453RKH0 (Uncharacterized protein); A0A453SWF6 (Uncharacterized protein)
AP-type membrane coat adaptor complex, and Glucosylceramidase activity: A0A452YDU3 (Non-lysosomal glucosylceramidase); A0A452YUB5 (Uncharacterized protein); A0A452YUF0 (Adaptin_N domain-containing protein); A0A452YW73 (Uncharacterized protein); A0A452Z040 (MHD domain-containing protein); A0A452ZDW1 (Uncharacterized protein); A0A452ZQN3 (MHD domain-containing protein); A0A452ZV72 (Uncharacterized protein); A0A453B2I1 (MHD domain-containing protein); A0A453BL26 (Uncharacterized protein); A0A453BS50 (Uncharacterized protein); A0A453BVJ6 (DUF1767 domain-containing protein); A0A453F328 (Beta-adaptin-like protein); A0A453FA73 (MHD domain-containing protein); A0A453FQA9 (Uncharacterized protein); A0A453GAG6 (AP-4 complex subunit epsilon); A0A453GUS3 (Uncharacterized protein); A0A453GW20 (AP-3 complex subunit beta); A0A453HH35 (Non-lysosomal glucosylceramidase); A0A453IKN7 (AP complex subunit sigma); A0A453IN69 (AAI domain-containing protein); A0A453K108 (MHD domain-containing protein); A0A453LZI1 (Clat_adaptor_s domain-containing protein); A0A453M784 (BRCT domain-containing protein); A0A453N9Y2 (Clat_adaptor_s domain-containing protein); A0A453PAD9 (AAI domain-containing protein); A0A453QM72 (AAI domain-containing protein); A0A453QUT9 (AP-1 complex subunit gamma); A0A453RKH0 (Uncharacterized protein)
